Organism: Ketobacter alkanivorans. Proteins placed by automatic annotation (unreviewed entries).

Sub-pathway: glutathione from L-cysteine and L-glutamate
Step 1 of 2: glutamate--cysteine ligase (EC 6.3.2.2). Genes: gshA (Kalk_08945, A0A2K9LRX7)
  L-cysteine + L-glutamate + ATP = gamma-L-glutamyl-L-cysteine + ADP + phosphate + H(+) [RHEA:13285]
Step 2 of 2: glutathione synthase (EC 6.3.2.3). Genes: gshB (Kalk_12960, A0A2K9LLP7)
  gamma-L-glutamyl-L-cysteine + glycine + ATP = glutathione + ADP + phosphate + H(+) [RHEA:13557]

Pathway: glutathione biosynthesis (sulfur metabolism) in Ketobacter alkanivorans.
